MapMan bin: Protein homeostasis > ubiquitin-proteasome system > ubiquitin-fold protein conjugation > SUMO conjugation (sumoylation) > ubiquitin-fold protein (SUMO)
Species: Tarenaya hassleriana
Database: MapMan bin assignment (PLAZA 5.0)
Identifier: 19.2.2.2.1
Parent bin: Protein homeostasis > ubiquitin-proteasome system > ubiquitin-fold protein conjugation > SUMO conjugation (sumoylation)

Genes assigned to this bin (8):
- THA.LOC104818964
- THA.LOC104801669
- THA.LOC104811628
- THA.LOC104802664
- THA.LOC104801029
- THA.LOC104818963
- THA.LOC109116884
- THA.LOC104813433
